# Vesicle trafficking > endocytic trafficking > Retromer-mediated protein recycling > Retromer complex > component VPS35

Organism: Capsicum annuum
Source: MapMan bin assignment (PLAZA 5.0)

Genes assigned to this bin (5):
- CAN.G1925.1
- CAN.G414.2
- CAN.G1274.34
- CAN.G354.47
- CAN.G333.2

Identifier: 22.4.2.1.1
Parent bin: Vesicle trafficking > endocytic trafficking > Retromer-mediated protein recycling > Retromer complex
